Organism: Idiomarina tyrosinivorans. Proteins placed by automatic annotation (unreviewed entries).

Sub-pathway: 7,8-dihydroneopterin triphosphate from GTP
Step 1 of 1: GTP cyclohydrolase I (EC 3.5.4.16). Genes: folE2 (CWI84_06890, A0A432ZRA1)
  GTP + H2O = 7,8-dihydroneopterin 3'-triphosphate + formate + H(+) [RHEA:17473]

Pathway: 7,8-dihydroneopterin triphosphate biosynthesis (cofactor biosynthesis) in Idiomarina tyrosinivorans.
